Glycolysis in Faecalibacillus intestinalis

Class: Carbohydrate degradation. Proteins placed by automatic annotation (unreviewed entries).

Sub-pathway: D-glyceraldehyde 3-phosphate and glycerone phosphate from D-glucose
Step 2 of 4: glucose-6-phosphate isomerase (EC 5.3.1.9). Genes: pgi (C7U54_13820, A0A2T3FK60)
  alpha-D-glucose 6-phosphate = beta-D-fructose 6-phosphate [RHEA:11816]
Step 3 of 4: diphosphate--fructose-6-phosphate 1-phosphotransferase (EC 2.7.1.90). Genes: pfp (C7U54_07630, A0A2T3G033)
  beta-D-fructose 6-phosphate + diphosphate = beta-D-fructose 1,6-bisphosphate + phosphate + H(+) [RHEA:13613]
Step 3 of 4: 6-phosphofructokinase (EC 2.7.1.11). Genes: pfkA (C7U54_08510, A0A2T3FYU7), pfkA (C7U54_03380, A0A2T3G5A8), pfkA (C7U54_00300, A0A2T3G6K4)
  beta-D-fructose 6-phosphate + ATP = beta-D-fructose 1,6-bisphosphate + ADP + H(+) [RHEA:16109]

Sub-pathway: D-glyceraldehyde 3-phosphate from glycerone phosphate
Step 1 of 1: triose-phosphate isomerase (EC 5.3.1.1). Genes: tpiA (C7U54_10770, A0A2T3FWC6)
  D-glyceraldehyde 3-phosphate = dihydroxyacetone phosphate [RHEA:18585]

Sub-pathway: pyruvate from D-glyceraldehyde 3-phosphate
Step 2 of 5: phosphoglycerate kinase (EC 2.7.2.3). Genes: pgk (C7U54_10775, A0A2T3FWD3)
  (2R)-3-phosphoglycerate + ATP = (2R)-3-phospho-glyceroyl phosphate + ADP [RHEA:14801]
Step 3 of 5: phosphoglycerate mutase (2,3-diphosphoglycerate-dependent) (EC 5.4.2.11); phosphoglycerate mutase (2,3-diphosphoglycerate-independent) (EC 5.4.2.12). Genes: gpmI (C7U54_08495, A0A2T3FYR5)
  (2R)-2-phosphoglycerate = (2R)-3-phosphoglycerate [RHEA:15901]
Step 4 of 5: phosphopyruvate hydratase (EC 4.2.1.11). Genes: eno (C7U54_10350, A0A2T3FWS2)
  (2R)-2-phosphoglycerate = phosphoenolpyruvate + H2O [RHEA:10164]
Step 5 of 5: pyruvate kinase (EC 2.7.1.40). Genes: pyk (C7U54_07190, A0A2T3G0Q9), pyk (C7U54_00305, A0A2T3G6W7)
  pyruvate + ATP = phosphoenolpyruvate + ADP + H(+) [RHEA:18157]

Not placed at a step:
Other members. Genes: C7U54_05535 (A0A2T3G4I0)
